Organism: Enterococcus quebecensis. Proteins placed by automatic annotation (unreviewed entries).

Member: aldose 1-epimerase (EC 5.1.3.3). Genes: BCR23_00975 (A0A1E5H316)
  alpha-D-glucose = beta-D-glucose [RHEA:10264]

Pathway: hexose metabolism (carbohydrate metabolism) in Enterococcus quebecensis.
